# Arginine and proline metabolism - Enterococcus devriesei
KEGG pathway ede00330
Organism: Enterococcus devriesei (Prokaryotes > Bacteria > Bacilli > Enterococcus)
Projected from a reference pathway through KEGG orthologs, so not all of it need apply to this organism.
Only part of this genome's gene assignments is listed here.
Class: Metabolism > Amino acid metabolism

Proline biosynthesis, glutamate => proline (module M00015, complete in this genome)
(1) L-Glutamate => L-Glutamyl 5-phosphate. ATP + L-Glutamate <=> ADP + L-Glutamyl 5-phosphate (R00239, EC 2.7.2.11). Catalysed by glutamate 5-kinase: proB (AAEO79_03205).
(2) L-Glutamyl 5-phosphate => L-Glutamate 5-semialdehyde. L-Glutamate 5-semialdehyde + Orthophosphate + NADP+ <=> L-Glutamyl 5-phosphate + NADPH + H+ (R03313, EC 1.2.1.41). Catalysed by glutamate-5-semialdehyde dehydrogenase: AAEO79_03200.
(3) L-Glutamate 5-semialdehyde <=> (S)-1-Pyrroline-5-carboxylate. L-Glutamate 5-semialdehyde <=> (S)-1-Pyrroline-5-carboxylate + H2O (R03314). Non-enzymatic.
(4) (S)-1-Pyrroline-5-carboxylate <=> L-Proline. L-Proline + NADP+ <=> (S)-1-Pyrroline-5-carboxylate + NADPH + H+ (R01251, EC 1.5.1.2). Catalysed by pyrroline-5-carboxylate reductase: proC (AAEO79_00350), AAEO79_14320.

Further reactions
* (S)-1-Pyrroline-5-carboxylate <=> L-Proline. L-Proline + NAD+ <=> (S)-1-Pyrroline-5-carboxylate + NADH + H+ (R01248, EC 1.5.1.2). Catalysed by pyrroline-5-carboxylate reductase: proC, AAEO79_14320.
* L-Arginine => L-Ornithine. L-Arginine + H2O <=> L-Ornithine + Urea (R00551, EC 3.5.3.1). Catalysed by arginase: AAEO79_15780.
* 4-Guanidinobutanamide => 4-Guanidinobutanoate. 4-Guanidinobutanamide + H2O <=> 4-Guanidinobutanoate + Ammonia (R03180, EC 3.5.1.4). Catalysed by amidase: AAEO79_04635.
* Agmatine => N-Carbamoylputrescine. Agmatine + H2O <=> N-Carbamoylputrescine + Ammonia (R01416, EC 3.5.3.12). Catalysed by agmatine deiminase: aguA (AAEO79_16145).
* Putrescine => N-Acetylputrescine. Acetyl-CoA + Putrescine <=> CoA + N-Acetylputrescine (R01154, EC 2.3.1.57). Catalysed by diamine N-acetyltransferase: AAEO79_15790.
* L-1-Pyrroline-3-hydroxy-5-carboxylate => Hydroxyproline. Hydroxyproline + NAD+ <=> L-1-Pyrroline-3-hydroxy-5-carboxylate + NADH + H+ (R03291, EC 1.5.1.2). Catalysed by pyrroline-5-carboxylate reductase: proC, AAEO79_14320.
* Hydroxyproline => (S)-1-Pyrroline-5-carboxylate. Hydroxyproline <=> (S)-1-Pyrroline-5-carboxylate + H2O (R11819, EC 4.2.1.172). Catalysed by trans-4-hydroxy-L-proline dehydratase: hypD (AAEO79_16295).
* L-1-Pyrroline-3-hydroxy-5-carboxylate => Hydroxyproline. Hydroxyproline + NADP+ <=> L-1-Pyrroline-3-hydroxy-5-carboxylate + NADPH + H+ (R03293, EC 1.5.1.2). Catalysed by pyrroline-5-carboxylate reductase: proC, AAEO79_14320.
* L-erythro-4-Hydroxyglutamate => (4R)-4-Hydroxy-2-oxoglutarate. D-Aspartate + (4R)-4-Hydroxy-2-oxoglutarate <=> Oxaloacetate + L-erythro-4-Hydroxyglutamate (R05053, EC 2.6.1.21). Catalysed by D-alanine transaminase: dat (AAEO79_03635).
* L-Proline <=> D-Proline (R01255, EC 5.1.1.4). Catalysed by proline racemase: AAEO79_13690.
* D-Proline => 5-Aminopentanoate. 5-Aminopentanoate <=> D-Proline (R02825, EC 1.21.4.1). Catalysed by D-proline reductase (dithiol) PrdA: prdA (AAEO79_13715); D-proline reductase (dithiol) PrdB: prdB (AAEO79_13705).
* Peptide => L-Proline. Peptide + H2O <=> L-Proline + Peptide (R00135, EC 3.4.11.5). Catalysed by proline iminopeptidase: AAEO79_13730.

Modules complete in this genome
* Proline biosynthesis, glutamate => proline (M00015)
